# Glycosaminoglycan biosynthesis - keratan sulfate - Amphiprion ocellaris (clown anemonefish)
KEGG pathway aoce00533
Organism: Amphiprion ocellaris (clown anemonefish) (Eukaryotes > Animals > Fishes > other Teleostei)
Genes are placed on KEGG's reference pathway by orthology. The organism may not use every step.
Class: Metabolism > Glycan biosynthesis and metabolism

Keratan sulfate (KS) is a glycosaminoglycan with the basic disaccharide unit of N-acetyllactosamine, Gal(b1-4)GlcNAc(b1-3), with sulfate esters at C-6 of GlcNAc and Gal residues. There are two types of KS distinguished by the protein linkage: type I for N-linked via the N-glycan core structure and type II for O-linked via the O-glycan core 2 structure.

## Genes
* fut8b (111571790): alpha-(1,6)-fucosyltransferase [K00717; EC 2.4.1.68]
* si:dkey-160o24.3 (111567613): N-acetyllactosaminide beta-1,3-N-acetylglucosaminyltransferase 2 [K00741; EC 2.4.1.149]
* si:dkey-175m17.6 (111571528): N-acetyllactosaminide beta-1,3-N-acetylglucosaminyltransferase 2 [K00741; EC 2.4.1.149]
* b3gnt2b (111585264): N-acetyllactosaminide beta-1,3-N-acetylglucosaminyltransferase 2 [K00741; EC 2.4.1.149]
* b3gnt2a (118469835): N-acetyllactosaminide beta-1,3-N-acetylglucosaminyltransferase 2a [K00741; EC 2.4.1.149]
* 111564276: CMP-N-acetylneuraminate-beta-galactosamide- alpha-2,3-sialyltransferase 1-like [K00780; EC 2.4.3.2, 2.4.3.4]
* st3gal3a (111564038): ST3 beta-galactoside alpha-2,3-sialyltransferase 3a [K00781; EC 2.4.3.6]
* st3gal3b (111570593): ST3 beta-galactoside alpha-2,3-sialyltransferase 3b isoform X1 [K00781; EC 2.4.3.6]
* si:ch73-62b13.1 (111563369): carbohydrate sulfotransferase 1-like isoform X1 [K01022; EC 2.8.2.21]
* chst1 (111574910): carbohydrate sulfotransferase 1 [K01022; EC 2.8.2.21]
* 111583800: carbohydrate sulfotransferase 1-like [K01022; EC 2.8.2.21]
* st3gal2 (111576590): CMP-N-acetylneuraminate-beta-galactosamide- alpha-2,3-sialyltransferase 2 [K03368; EC 2.4.3.2, 2.4.3.4]
* chst2b (111581400): carbohydrate sulfotransferase 2 [K04745; EC 2.8.2.-]
* 111565921: beta-1,4-galactosyltransferase 1-like [K07966; EC 2.4.1.22, 2.4.1.90, 2.4.1.38, 2.4.1.-]
* 111569747: beta-1,4-galactosyltransferase 1-like [K07966; EC 2.4.1.22, 2.4.1.90, 2.4.1.38, 2.4.1.-]
* 111569748: beta-1,4-galactosyltransferase 1-like isoform X1 [K07966; EC 2.4.1.22, 2.4.1.90, 2.4.1.38, 2.4.1.-]
* 111585098: beta-1,4-galactosyltransferase 1-like [K07966; EC 2.4.1.22, 2.4.1.90, 2.4.1.38, 2.4.1.-]
* 111585099: beta-1,4-galactosyltransferase 1-like [K07966; EC 2.4.1.22, 2.4.1.90, 2.4.1.38, 2.4.1.-]
* b4galt1l (111586043): beta-1,4-galactosyltransferase 1 [K07966; EC 2.4.1.22, 2.4.1.90, 2.4.1.38, 2.4.1.-]
* b4galt2 (111579296): beta-1,4-galactosyltransferase 2 [K07967; EC 2.4.1.22, 2.4.1.90, 2.4.1.38, 2.4.1.-]
* b4galt3 (111573875): beta-1,4-galactosyltransferase 3 isoform X2 [K07968; EC 2.4.1.90, 2.4.1.38, 2.4.1.-]
* si:dkey-199f5.8 (111585106): beta-1,4-galactosyltransferase 3 [K07968; EC 2.4.1.90, 2.4.1.38, 2.4.1.-]
* b4galt4 (111587187): beta-1,4-galactosyltransferase 4 [K07969; EC 2.4.1.90, 2.4.1.275, 2.4.1.-]
* b3gnt7l (111572558): UDP-GlcNAc:betaGal beta-1,3-N-acetylglucosaminyltransferase 7, like [K09664; EC 2.4.1.-]
* b3gnt7 (111574897): UDP-GlcNAc:betaGal beta-1,3-N-acetylglucosaminyltransferase 7 [K09664; EC 2.4.1.-]
* chst6 (111568879): carbohydrate sulfotransferase 6 [K09671; EC 2.8.2.-]
